L-isoleucine biosynthesis in Mycobacterium parascrofulaceum ATCC BAA-614

Class: Amino-acid biosynthesis. Proteins placed by automatic annotation (unreviewed entries).

Sub-pathway: 2-oxobutanoate from L-threonine
Step 1 of 1: threonine ammonia-lyase (EC 4.3.1.19). Genes: ilvA (HMPREF0591_0451, D5P2Q7)
  L-threonine = 2-oxobutanoate + NH4(+) [RHEA:22108]

Sub-pathway: L-isoleucine from 2-oxobutanoate
Step 1 of 4: acetolactate synthase (EC 2.2.1.6). Genes: ilvG (HMPREF0591_0806, D5P3R2), ilvX (HMPREF0591_2415, D5P8C1), HMPREF0591_3119 (D5PAC5), alsS (HMPREF0591_3305, D5PAW1), ilvB (HMPREF0591_6118, D5PIX4), ilvN (HMPREF0591_6119, D5PIX5)
  2 pyruvate + H(+) = (2S)-2-acetolactate + CO2 [RHEA:25249]
Step 2 of 4: ketol-acid reductoisomerase (NADP(+)) (EC 1.1.1.86); ketol-acid reductoisomerase [NAD(P)(+)] (EC 1.1.1.383). Genes: ilvC (HMPREF0591_6120, D5PIX6)
  (2R)-2,3-dihydroxy-3-methylbutanoate + NADP(+) = (2S)-2-acetolactate + NADPH + H(+) [RHEA:22068]
  (2R,3R)-2,3-dihydroxy-3-methylpentanoate + NADP(+) = (S)-2-ethyl-2-hydroxy-3-oxobutanoate + NADPH + H(+) [RHEA:13493]
Step 3 of 4: dihydroxy-acid dehydratase (EC 4.2.1.9). Genes: ilvD (HMPREF0591_3251, D5PAQ7)
  (2R,3R)-2,3-dihydroxy-3-methylpentanoate = (S)-3-methyl-2-oxopentanoate + H2O [RHEA:27694]
  (2R)-2,3-dihydroxy-3-methylbutanoate = 3-methyl-2-oxobutanoate + H2O [RHEA:24809]
Step 4 of 4: branched-chain-amino-acid transaminase (EC 2.6.1.42). Genes: ilvE (HMPREF0591_1970, D5P726)
  L-isoleucine + 2-oxoglutarate = (S)-3-methyl-2-oxopentanoate + L-glutamate [RHEA:24801]
  L-valine + 2-oxoglutarate = 3-methyl-2-oxobutanoate + L-glutamate [RHEA:24813]
  L-leucine + 2-oxoglutarate = 4-methyl-2-oxopentanoate + L-glutamate [RHEA:18321]
